A KEGG organism pathway
Organism: Magnetospira sp. QH-2 (Prokaryotes > Bacteria > Alphaproteobacteria > Magnetospira)
Genes are placed on KEGG's reference pathway by orthology. The organism may not use every step.

[Genes]
  MGMAQ_1763: Putative single-stranded-DNA-specific exonuclease recJ [K07462; EC 3.1.-.-]
  MGMAQ_p0035: Putative single-stranded DNA-binding protein 1 [K03111]
  ssb (MGMAQ_1689): Single-stranded DNA-binding protein controls activity of RecBCD nuclease [K03111]
  recF (MGMAQ_0003): DNA replication and repair protein recF [K03629]
  MGMAQ_1672: Putative DNA repair protein RecO (Recombination protein O) [K03584]
  recR (MGMAQ_0230): Recombination protein recR [K06187]
  recA (MGMAQ_2216): Recombinase A (recA) [K03553]
  polA (MGMAQ_3526): DNA polymerase I [K02335; EC 2.7.7.7]
  ruvA (MGMAQ_1393): Component of RuvABC resolvasome, regulatory subunit [K03550]
  ruvB (MGMAQ_1394): ATP-dependent DNA helicase, component of RuvABC resolvasome [K03551; EC 5.6.2.4]
  ruvC (MGMAQ_1392): Component of RuvABC resolvasome, endonuclease [K01159; EC 3.1.21.10]
  recG (MGMAQ_1876): DNA helicase, ATP-dependent resolution of Holliday junctions, branch migration [K03655; EC 5.6.2.4]
  dnaE (MGMAQ_2097): DNA polymerase III, alpha subunit [K02337; EC 2.7.7.7]
  dnaN (MGMAQ_0002): DNA polymerase III, beta-subunit [K02338; EC 2.7.7.7]
  dnaX (MGMAQ_3590): DNA polymerase III tau subunits [K02343; EC 2.7.7.7]
  MGMAQ_3800: putative DNA polymerase III subunit delta [K02340; EC 2.7.7.7]
  MGMAQ_1888: Putative DNA polymerase III, delta prime subunit [K02341; EC 2.7.7.7]
  MGMAQ_0721: Putative Exonuclease [K02342; EC 2.7.7.7]
  dnaQ (MGMAQ_3820): DNA polymerase III subunit epsilon [K02342; EC 2.7.7.7]
  MGMAQ_0882: putative DNA polymerase III, chi subunit [K02339; EC 2.7.7.7]
  priA (MGMAQ_0387): Primosomal protein N' (replication factor Y) [K04066; EC 5.6.2.4]

This pathway is Homologous recombination - Magnetospira sp. QH-2.
KEGG pathway magq03440
Class: Genetic Information Processing > Replication and repair
